L-phenylalanine biosynthesis in Cellulomonas cellasea

Class: Amino-acid biosynthesis. Proteins placed by automatic annotation (unreviewed entries).

Sub-pathway: phenylpyruvate from prephenate
Step 1 of 1: prephenate dehydratase (EC 4.2.1.51). Genes: pheA (CCE01nite_16090, A0A4Y3KXM5)
  prephenate + H(+) = 3-phenylpyruvate + CO2 + H2O [RHEA:21648]
